Organism: Crocodylus porosus. Proteins placed by automatic annotation (unreviewed entries).

Sub-pathway: betaine aldehyde from choline (cytochrome c reductase route)
Step 1 of 1: choline dehydrogenase (EC 1.1.99.1). Genes: CHDH (A0A7M4FQ21)
  choline + A = betaine aldehyde + AH2 [RHEA:17433]

Pathway: betaine biosynthesis via choline pathway (amine and polyamine biosynthesis) in Crocodylus porosus.
